Lipoprotein biosynthesis (signal peptide cleavage) in Brevibacterium linens

Class: Protein modification. Proteins placed by automatic annotation (unreviewed entries).

Other members. Genes: lspA (AE0388_1357, A0A0B9A2N0)
